Biotin metabolism - Anaerococcus prevotii
KEGG pathway apr00780
Organism: Anaerococcus prevotii (Prokaryotes > Bacteria > other Bacillota > Anaerococcus)
The steps and any description are KEGG's general ones. This genome's genes are matched to them by orthology.
Class: Metabolism > Metabolism of cofactors and vitamins

Biotin (vitamin H or vitamin B7) is the essential cofactor of biotin-dependent carboxylases, such as pyruvate carboxylase and acetyl-CoA carboxylase. Mammals cannot synthesize biotin, while in bacteria, fungi, and plants it is synthesized from pimelate thioester through different pathways. In E. coli and many organisms, pimelate thioester is derived from malonyl-ACP. The pathway starts with the methylation to malonyl-ACP methyl ester, followed by the fatty acid chain elongation cycle to form pimeloyl-ACP methyl ester, which is then demethylated to form pimeloyl-ACP. Pimeloyl-ACP is converted to biotin through the final four steps in the biotin bicyclic ring assembly, which are conserved among biotin-producing organisms. In B. subtilis, biotin is derived from pimeloyl-ACP formed by oxidative cleavage of long-chain acyl-ACPs. Some bacteria synthesize biotin from pimeloyl-CoA derived from pimelate. Biotin is covalently attached to biotin-dependent carboxylase by biotin protein ligase, also known as holocarboxylase synthase in mammals, to form an active holocarboxylase. After degradation of the biotinylated carboxylase into biocytin, it is further degraded by biotinidase to release free biotin, which is recycled in holocarboxylase synthesis. Biotin is catabolized by beta-oxidation of the valeric acid side chain or oxidation of sulfur in the heterocyclic ring.

[Reactions]
  3-Ketoglutaryl-[acp] methyl ester => 3-Hydroxyglutaryl-[acp] methyl ester. 3-Ketoglutaryl-[acp] methyl ester + NADPH + H+ <=> 3-Hydroxyglutaryl-[acp] methyl ester + NADP+ (R10116, EC 1.1.1.100). Catalysed by 3-oxoacyl-[acyl-carrier protein] reductase: Apre_0544.
  3-Ketopimeloyl-[acp] methyl ester => 3-Hydroxypimeloyl-[acp] methyl ester. 3-Ketopimeloyl-[acp] methyl ester + NADPH + H+ <=> 3-Hydroxypimeloyl-[acp] methyl ester + NADP+ (R10120, EC 1.1.1.100). Catalysed by 3-oxoacyl-[acyl-carrier protein] reductase: Apre_0544.
  Dethiobiotin => Biotin. Dethiobiotin + Sulfur donor + 2 S-Adenosyl-L-methionine + 2 e- + 2 H+ <=> Biotin + 2 L-Methionine + 2 5'-Deoxyadenosine (R01078, EC 2.8.1.6). Catalysed by biotin synthase: Apre_0271.

[Compounds on the reference map, across all species]
L-Lysine; Urea; Biotin; 7,8-Diaminononanoate; Pimeloyl-CoA; 8-Amino-7-oxononanoate; Malonyl-[acyl-carrier protein]; Biotinyl-CoA; Dethiobiotin; Pimelate; Biocytin; Biotinyl-5'-AMP; Holo-[carboxylase]; Malonyl-[acp] methyl ester; Pimeloyl-[acyl-carrier protein]; Pimeloyl-[acyl-carrier protein] methyl ester; 3-Ketoglutaryl-[acp] methyl ester; 3-Hydroxyglutaryl-[acp] methyl ester; Enoylglutaryl-[acp] methyl ester; Glutaryl-[acp] methyl ester; 3-Ketopimeloyl-[acp] methyl ester; 3-Hydroxypimeloyl-[acp] methyl ester; Enoylpimeloyl-[acp] methyl ester; Bisnorbiotin; Tetranorbiotin; Biotin sulfoxide; Biotin sulfone; Long-chain acyl-[acyl-carrier protein]
